Organism: Utricularia gibba
Source: MapMan bin assignment (PLAZA 5.0)

Genes assigned to this bin (2):
- unitig_744.g24278
- unitig_899.g15465

MapMan bin: Protein biosynthesis > organelle machinery > translation initiation > initiation factor (IF-3)
Identifier: 17.7.3.4
Parent bin: Protein biosynthesis > organelle machinery > translation initiation
